# Glycine, serine and threonine metabolism - Mangifera indica (mango)
KEGG pathway minc00260
Organism: Mangifera indica (mango) (Eukaryotes > Plants > Eudicots > Sumac family)
Genes are placed on KEGG's reference pathway by orthology. The organism may not use every step.
Class: Metabolism > Amino acid metabolism

Serine is derived from 3-phospho-D-glycerate, an intermediate of glycolysis, and glycine is derived from serine. Threonine is an essential amino acid, which animals cannot synthesize. In bacteria and plants, threonine is derived from aspartate.

## Serine biosynthesis, glycerate-3P => serine (module M00020, complete in this genome)
Step 1: 3-Phospho-D-glycerate <=> 3-Phosphonooxypyruvate. 3-Phospho-D-glycerate + NAD+ <=> 3-Phosphonooxypyruvate + NADH + H+ (R01513, EC 1.1.1.95). Catalysed by D-3-phosphoglycerate dehydrogenase / 2-oxoglutarate reductase: 123206641, 123211725, 123212434, 123212995, 123218621, 123227624, 123229333.
Step 2: 3-Phosphonooxypyruvate <=> O-Phospho-L-serine. O-Phospho-L-serine + 2-Oxoglutarate <=> 3-Phosphonooxypyruvate + L-Glutamate (R04173, EC 2.6.1.52). Catalysed by phosphoserine aminotransferase: 123192448, 123199361.
Step 3: O-Phospho-L-serine => L-Serine. O-Phospho-L-serine + H2O <=> L-Serine + Orthophosphate (R00582, EC 3.1.3.3). Catalysed by phosphoserine phosphatase: 123196583, 123204528.

## Betaine biosynthesis, choline => betaine (module M00555, complete in this genome)
Step 1: Choline => Betaine aldehyde. Choline + Oxygen + 2 Reduced ferredoxin + 2 H+ <=> Betaine aldehyde + 2 H2O + 2 Oxidized ferredoxin (R07409, EC 1.14.15.7). Catalysed by choline monooxygenase: 123194771.
Step 2: Betaine aldehyde => Betaine. Betaine aldehyde + NAD+ + H2O <=> Betaine + NADH + 2 H+ (R02565, EC 1.2.1.8). Catalysed by betaine-aldehyde dehydrogenase: 123203853, 123210491; aldehyde dehydrogenase family 7 member A1: 123211867, 123218758. Alternatively: Betaine aldehyde + NADP+ + H2O <=> Betaine + NADPH + 2 H+ (R02566, EC 1.2.1.8). Catalysed by betaine-aldehyde dehydrogenase: 123203853, 123210491; aldehyde dehydrogenase family 7 member A1: 123211867, 123218758.

## Glycine cleavage system (module M00621, complete in this genome)
Step 1: Glycine + Lipoylprotein <=> [Protein]-S8-aminomethyldihydrolipoyllysine + CO2 (R03425, EC 1.4.4.2). Catalysed by glycine cleavage system P protein (glycine dehydrogenase): 123194636, 123200652.
Step 2: [Protein]-S8-aminomethyldihydrolipoyllysine + Tetrahydrofolate <=> Dihydrolipoylprotein + 5,10-Methylenetetrahydrofolate + Ammonia (R04125, EC 2.1.2.10). Catalysed by glycine cleavage system T protein (aminomethyltransferase): 123219191.
Step 3: Dihydrolipoylprotein => Lipoylprotein. Dihydrolipoylprotein + NAD+ <=> Lipoylprotein + NADH + H+ (R03815, EC 1.8.1.4). Catalysed by dihydrolipoyl dehydrogenase: 123212437, 123220970, 123221336.
Step 4: From the substrate of step 2: Glycine + Tetrahydrofolate => Ammonia + 5,10-Methylenetetrahydrofolate. Glycine + Tetrahydrofolate + NAD+ <=> 5,10-Methylenetetrahydrofolate + Ammonia + CO2 + NADH + H+ (R01221, EC 1.4.1.27). Catalysed by glycine cleavage system P protein (glycine dehydrogenase): 123194636, 123200652; dihydrolipoyl dehydrogenase: 123212437, 123220970, 123221336; glycine cleavage system T protein (aminomethyltransferase): 123219191; glycine cleavage system H protein: 123198579, 123210305, 123222994, 123227063, 123227179.

## Threonine biosynthesis, aspartate => homoserine => threonine (module M00018, partly present)
Step 1: L-Aspartate => 4-Phospho-L-aspartate. ATP + L-Aspartate <=> ADP + 4-Phospho-L-aspartate (R00480, EC 2.7.2.4). Catalysed by aspartate kinase: 123195412; bifunctional aspartokinase / homoserine dehydrogenase 1: 123202576, 123229803.
Step 2: 4-Phospho-L-aspartate => L-Aspartate 4-semialdehyde. L-Aspartate 4-semialdehyde + Orthophosphate + NADP+ <=> 4-Phospho-L-aspartate + NADPH + H+ (R02291, EC 1.2.1.11). Catalysed by aspartate-semialdehyde dehydrogenase: 123215519, 123215694.
Step 3: L-Aspartate 4-semialdehyde <=> L-Homoserine. L-Homoserine + NAD+ <=> L-Aspartate 4-semialdehyde + NADH + H+ (R01773, EC 1.1.1.3). Catalysed by bifunctional aspartokinase / homoserine dehydrogenase 1: 123202576, 123229803. Alternatively: L-Homoserine + NADP+ <=> L-Aspartate 4-semialdehyde + NADPH + H+ (R01775, EC 1.1.1.3). Catalysed by bifunctional aspartokinase / homoserine dehydrogenase 1: 123202576, 123229803.
Step 4: L-Homoserine => O-Phospho-L-homoserine. Reaction R01771. No gene is listed for this step.
Step 5: O-Phospho-L-homoserine => L-Threonine. O-Phospho-L-homoserine + H2O <=> L-Threonine + Orthophosphate (R01466, EC 4.2.3.1). Catalysed by threonine synthase: 123201059, 123211337, 123218012.

## Betaine degradation, bacteria, betaine => pyruvate (module M00975, partly present)
Step 1: Betaine => N,N-Dimethylglycine. Reaction R13016. No gene is listed for this step.
Step 2: N,N-Dimethylglycine => Sarcosine. Reaction R01564 or R01565 or R13028. No gene is listed for this step.
Step 3: Sarcosine => Glycine. Sarcosine + H2O + Oxygen <=> Glycine + Formaldehyde + Hydrogen peroxide (R00610, EC 1.5.3.1). Catalysed by sarcosine oxidase / L-pipecolate oxidase: 123200729.
Step 4: Glycine <=> L-Serine. 5,10-Methylenetetrahydrofolate + Glycine + H2O <=> Tetrahydrofolate + L-Serine (R00945, EC 2.1.2.1). Catalysed by glycine hydroxymethyltransferase: 123193278, 123194721, 123202711, 123212004, 123214422, 123221263, 123228584, 123229348.
Step 5: L-Serine => Pyruvate. L-Serine <=> Pyruvate + Ammonia (R00220, EC 4.3.1.19). Catalysed by threonine dehydratase: 123223288.

## Further reactions
* L-Threonine <=> Glycine. L-Threonine <=> Glycine + Acetaldehyde (R00751, EC 4.1.2.48). Catalysed by threonine aldolase: 123196721, 123209317, 123220380.
* Aminoacetone => Methylglyoxal. Aminoacetone + H2O + Oxygen <=> Methylglyoxal + Ammonia + Hydrogen peroxide (R02529, EC 1.4.3.21). Catalysed by primary-amine oxidase: 123210564, 123211544, 123211846, 123213509, 123216297.
* Glycine <=> Glyoxylate. Glycine + 2-Oxoglutarate <=> Glyoxylate + L-Glutamate (R00372, EC 2.6.1.4, 2.6.1.44). Catalysed by alanine-glyoxylate transaminase / (R)-3-amino-2-methylpropionate-pyruvate transaminase: 123201646, 123205448, 123222782, 123223069; alanine-glyoxylate transaminase / serine-glyoxylate transaminase / serine-pyruvate transaminase: 123196732, 123205903; glutamate--glyoxylate aminotransferase: 123214620, 123217376.
* Glycine <=> L-Allothreonine. L-Allothreonine <=> Glycine + Acetaldehyde (R06171, EC 4.1.2.48). Catalysed by threonine aldolase: 123196721, 123209317, 123220380.
* L-Threonine => 2-Oxobutanoate. L-Threonine <=> 2-Oxobutanoate + Ammonia (R00996, EC 4.3.1.19). Catalysed by threonine dehydratase: 123223288.
* L-Serine <=> Hydroxypyruvate. L-Serine + Pyruvate <=> Hydroxypyruvate + L-Alanine (R00585, EC 2.6.1.51). Catalysed by alanine-glyoxylate transaminase / serine-glyoxylate transaminase / serine-pyruvate transaminase: 123196732, 123205903.
* L-Serine <=> Glycine. L-Serine + Glyoxylate <=> Hydroxypyruvate + Glycine (R00588, EC 2.6.1.45). Catalysed by alanine-glyoxylate transaminase / serine-glyoxylate transaminase / serine-pyruvate transaminase: 123196732, 123205903.
* L-Serine <=> D-Serine (R00589, EC 5.1.1.18). Catalysed by serine racemase: 123203952.
* L-Serine => L-Tryptophan. L-Serine + Indoleglycerol phosphate <=> L-Tryptophan + D-Glyceraldehyde 3-phosphate + H2O (R02722, EC 4.2.1.20). Catalysed by tryptophan synthase alpha chain: 123211408, 123211410; tryptophan synthase beta chain: 123192740, 123202149; tryptophan synthase beta chain: 123224704.
* D-Glycerate <=> Hydroxypyruvate. D-Glycerate + NAD+ <=> Hydroxypyruvate + NADH + H+ (R01388, EC 1.1.1.29, 1.1.1.81). Catalysed by glycerate dehydrogenase: 123212957; glyoxylate/hydroxypyruvate reductase: 123211401, 123215654, 123217078, 123219073, 123222676.
* D-Glycerate <=> Hydroxypyruvate. D-Glycerate + NADP+ <=> Hydroxypyruvate + NADPH + H+ (R01392, EC 1.1.1.79, 1.1.1.81). Catalysed by glyoxylate/hydroxypyruvate reductase: 123211401, 123215654, 123217078, 123219073, 123222676.
* D-Glycerate => 3-Phospho-D-glycerate. ATP + D-Glycerate <=> ADP + 3-Phospho-D-glycerate (R01514, EC 2.7.1.31). Catalysed by D-glycerate 3-kinase: 123218076.
* 2-Phospho-D-glycerate <=> 3-Phospho-D-glycerate (R01518, EC 5.4.2.11, 5.4.2.12). Catalysed by 2,3-bisphosphoglycerate-dependent phosphoglycerate mutase: 123203772, 123229484; 2,3-bisphosphoglycerate-independent phosphoglycerate mutase: 123202351, 123224066; 2,3-bisphosphoglycerate-dependent phosphoglycerate mutase: 123199074, 123203592.

## Compounds on the reference map, across all species
CO2; Ammonia; Pyruvate; Glycine; Glyoxylate; L-Aspartate; L-Serine; L-Tryptophan; L-Cysteine; Tetrahydrofolate; 2-Oxobutanoate; Choline; 5,10-Methylenetetrahydrofolate; Hydroxypyruvate; L-Threonine; 3-Phospho-D-glycerate; Sarcosine; D-Glycerate; L-Homoserine; Creatine; 5-Aminolevulinate; L-Aspartate 4-semialdehyde; Methylglyoxal; Betaine aldehyde; Guanidinoacetate; 2-Phospho-D-glycerate; Betaine; D-Serine; 1,3-Diaminopropane; O-Phospho-L-serine; N,N-Dimethylglycine; O-Phospho-L-homoserine; [Protein]-S8-aminomethyldihydrolipoyllysine; Aminoacetone; Lipoylprotein; L-Cystathionine; Phosphatidylserine; Dihydrolipoylprotein; 4-Phospho-L-aspartate; (R)-1-Aminopropan-2-ol; 3-Phosphonooxypyruvate; L-2,4-Diaminobutanoate; L-2-Amino-3-oxobutanoic acid; L-Allothreonine; Ectoine; N(gamma)-Acetyldiaminobutyrate; 5-Hydroxyectoine; N(alpha)-Acetyl-L-2,4-diaminobutyrate

## Modules complete in this genome
* Serine biosynthesis, glycerate-3P => serine (M00020)
* Betaine biosynthesis, choline => betaine (M00555)
* Glycine cleavage system (M00621)

## Related pathways
* Glycolysis / Gluconeogenesis; Citrate cycle (TCA cycle); Purine metabolism; Alanine, aspartate and glutamate metabolism; Cysteine and methionine metabolism; Valine, leucine and isoleucine biosynthesis; Lysine biosynthesis; Arginine and proline metabolism; Cyanoamino acid metabolism; D-Amino acid metabolism; Glycerophospholipid metabolism; Sphingolipid metabolism; Pyruvate metabolism; Glyoxylate and dicarboxylate metabolism; Propanoate metabolism; Porphyrin metabolism; Sulfur metabolism
